Ent-kaurene biosynthesis

Organism: Secale cereale
Source: Plant Reactome R-SCR-1119348; GO: ent-kaurene biosynthetic process (GO:0033332)

Inferred computationally, by protein orthology, from the curated rice pathway; names of forms and residue numbers follow that pathway's proteins.

Parent pathway: Secondary metabolism

Steps:

Step 1: ent-copalyl diphosphate synthase
Equation: geranylgeranyl diphosphate → ent-copalyl diphosphate
Compartment: plastid stroma
Enzyme or catalyst: Homologues of ent-kaurene synthase [chloroplast], ent-copalyl diphosphate synthase activity (EC 5.5.1.13)
Where:
  geranylgeranyl diphosphate = 2-trans,6-trans,10-trans-geranylgeranyl diphosphate
  ent-copalyl diphosphate = 5beta,9alpha,10alpha-labda-8(20),13-dien-15-yl diphosphate
  Homologues of ent-kaurene synthase = any of SECCE1Rv1G0017420, SECCE6Rv1G0447380, SECCE6Rv1G0447340

Participating genes (3): SECCE1Rv1G0017420, SECCE6Rv1G0447340, SECCE6Rv1G0447380